# External stimuli response > pathogen > effector-triggered immunity (ETI) network > EDS1-PAD4/SAG101 signalling heterodimers > component PAD4

Organism: Punica granatum
Source: MapMan bin assignment (PLAZA 5.0)

Genes assigned to this bin (5):
- PGR102G1228
- PGR102G1322
- PGR102G2206
- PGR119G0365
- PGR119G1832

Identifier: 26.9.2.4.2
Parent bin: External stimuli response > pathogen > effector-triggered immunity (ETI) network > EDS1-PAD4/SAG101 signalling heterodimers
